EMBL GEMs Trichococcus ilyis: Glyoxylate and dicarboxylate metabolism
Organism: Trichococcus ilyis
3 reactions and 2 genes.
The model file names no subsystems; reactions are grouped by the subsystem or pathway that their identifiers have in BiGG, VMH, KEGG or MetaCyc, so a group may be only a fragment of its pathway.

- Glycolate + O2 → Glyoxylate + Hydrogen peroxide in the cytosol. Glycolate oxidase (EC 1.1.3.15), no gene assigned.
- Glyoxylate + L-Serine ⇌ Glycine + Hydroxypyruvate in the cytosol. Serine-glyoxilate aminotransferase (EC 2.6.1.45), encoded by WP_068622382.1.
- Glycine + H2O + O2 → Glyoxylate + Hydrogen peroxide + Ammonium in the cytosol. Glycine oxidase (EC 1.4.3.19, 1.4.3.3), encoded by WP_068624920.1.